Solute transport > primary active transport > P-type ATPase superfamily
Acer truncatum, MapMan bin assignment (PLAZA 5.0)

Identifier: 24.1.2
Parent bin: Solute transport > primary active transport
Child terms with annotated genes: Solute transport > primary active transport > P-type ATPase superfamily > P1 family (8); Solute transport > primary active transport > P-type ATPase superfamily > P2 family (11); Solute transport > primary active transport > P-type ATPase superfamily > P3 family (9); Solute transport > primary active transport > P-type ATPase superfamily > P4 family (15); Solute transport > primary active transport > P-type ATPase superfamily > P5 family (1)

Solute transport > primary active transport > P-type ATPase superfamily > P1 family (8):
- Atru.chr9.2227
- Atru.chr7.800
- Atru.chr6.1136
- Atru.chr7.1842
- Atru.chr3.2607
- Atru.chr3.248
- Atru.chr10.410
- Atru.chr9.2228

Solute transport > primary active transport > P-type ATPase superfamily > P2 family (11):
- Atru.chr5.720
- Atru.chr7.923
- Atru.chr2.87
- Atru.chr13.850
- Atru.chr6.3367
- Atru.chr2.2374
- Atru.chr1.1152
- Atru.chr13.824
- Atru.chr3.3785
- Atru.chr2.2356
- Atru.chr8.2501

Solute transport > primary active transport > P-type ATPase superfamily > P3 family (9):
- Atru.chr1.4180
- Atru.chr10.2390
- Atru.chr5.147
- Atru.chr7.184
- Atru.chr7.2635
- Atru.chr7.848
- Atru.chr8.2479
- Atru.chr9.1250
- Atru.chr9.2332

Solute transport > primary active transport > P-type ATPase superfamily > P4 family (15):
Atru.chr1.3789, Atru.chr1.56, Atru.chr10.1108, Atru.chr11.1430, Atru.chr11.1892, Atru.chr11.1893, Atru.chr11.1909, Atru.chr12.1181, Atru.chr12.1703, Atru.chr5.2788, Atru.chr6.2311_Atru.chr6.2312, Atru.chr6.2885, Atru.chr6.2947, Atru.chr7.1995, Atru.chr9.704

Solute transport > primary active transport > P-type ATPase superfamily > P5 family (1):
- Atru.chr8.881
